# Cellular respiration > tricarboxylic acid cycle > 2-oxoglutarate dehydrogenase complex > dihydrolipoamide dehydrogenase component E3

Organism: Carica papaya
Source: MapMan bin assignment (PLAZA 5.0)

Genes assigned to this bin (1):
- Cpa.g.sc146.65

Identifier: 2.3.4.3
Parent bin: Cellular respiration > tricarboxylic acid cycle > 2-oxoglutarate dehydrogenase complex
